# Protein modification > lipidation > Cys-linked prenylation > type-I protein prenyltransferase heterodimer > subunit beta

Organism: Cenchrus purpureus
Source: MapMan bin assignment (PLAZA 5.0)

Genes assigned to this bin (6):
- GWHGAORA044730
- GWHGAORA033503
- GWHGAORA041306
- GWHGAORA031682
- GWHGAORA033517
- GWHGAORA031667

Identifier: 18.3.2.1.2
Parent bin: Protein modification > lipidation > Cys-linked prenylation > type-I protein prenyltransferase heterodimer
